Pathway: Fatty acid biosynthesis - Rhizobium brockwellii
KEGG pathway rbw00061
Organism: Rhizobium brockwellii (Prokaryotes > Bacteria > Alphaproteobacteria > Rhizobium)
Derived from the reference map by orthology, which does not show that the pathway is active here.
Class: Metabolism > Lipid metabolism

Fatty acid biosynthesis, elongation (module M00083, complete in this genome):
1. Acetyl-[acyl-carrier protein] + Malonyl-[acyl-carrier protein] => Acetoacetyl-[acp]. Acetyl-[acyl-carrier protein] + Malonyl-[acyl-carrier protein] <=> Acetoacetyl-[acp] + CO2 + Acyl-carrier protein (R04355, EC 2.3.1.179, 2.3.1.41). Catalysed by 3-oxoacyl-[acyl-carrier-protein] synthase I: fabB (RLCC275e_22505); 3-oxoacyl-[acyl-carrier-protein] synthase II: fabF (RLCC275e_06075), fabF (RLCC275e_09945), RLCC275e_12020, RLCC275e_12025.
2. Acetoacetyl-[acp] <=> (3R)-3-Hydroxybutanoyl-[acyl-carrier protein]. (3R)-3-Hydroxybutanoyl-[acyl-carrier protein] + NADP+ <=> Acetoacetyl-[acp] + NADPH + H+ (R04533, EC 1.1.1.100). Catalysed by 3-oxoacyl-[acyl-carrier protein] reductase: RLCC275e_04000, RLCC275e_05525, fabG (RLCC275e_06065), RLCC275e_17300, RLCC275e_18200, RLCC275e_20175, RLCC275e_26230, RLCC275e_29160, RLCC275e_31100, RLCC275e_34205.
3. (3R)-3-Hydroxybutanoyl-[acyl-carrier protein] <=> But-2-enoyl-[acyl-carrier protein]. (3R)-3-Hydroxybutanoyl-[acyl-carrier protein] <=> But-2-enoyl-[acyl-carrier protein] + H2O (R04428, EC 4.2.1.59). Catalysed by 3-hydroxyacyl-[acyl-carrier protein] dehydratase / trans-2-decenoyl-[acyl-carrier protein] isomerase: fabA (RLCC275e_22500); 3-hydroxyacyl-[acyl-carrier-protein] dehydratase: fabZ (RLCC275e_09150), RLCC275e_12030.
4. But-2-enoyl-[acyl-carrier protein] <=> Butyryl-[acp]. Butyryl-[acp] + NAD+ <=> But-2-enoyl-[acyl-carrier protein] + NADH + H+ (R04429, EC 1.3.1.9). Catalysed by enoyl-[acyl-carrier protein] reductase I: fabI (RLCC275e_03085), fabI (RLCC275e_22510). Alternatively: Butyryl-[acp] + NADP+ <=> But-2-enoyl-[acyl-carrier protein] + NADPH + H+ (R04430, EC 1.3.1.10). Catalysed by enoyl-[acyl-carrier protein] reductase I: fabI.
5. Butyryl-[acp] + Malonyl-[acyl-carrier protein] => 3-Oxohexanoyl-[acp]. Butyryl-[acp] + Malonyl-[acyl-carrier protein] <=> 3-Oxohexanoyl-[acp] + CO2 + Acyl-carrier protein (R04952, EC 2.3.1.179, 2.3.1.41). Catalysed by 3-oxoacyl-[acyl-carrier-protein] synthase I: fabB; 3-oxoacyl-[acyl-carrier-protein] synthase II: fabF, RLCC275e_12020, RLCC275e_12025.
6. 3-Oxohexanoyl-[acp] <=> (3R)-3-Hydroxyhexanoyl-[acyl-carrier protein]. (3R)-3-Hydroxyhexanoyl-[acyl-carrier protein] + NADP+ <=> 3-Oxohexanoyl-[acp] + NADPH + H+ (R04953, EC 1.1.1.100). Catalysed by 3-oxoacyl-[acyl-carrier protein] reductase: RLCC275e_04000, RLCC275e_05525, fabG, RLCC275e_17300, RLCC275e_18200, RLCC275e_20175, RLCC275e_26230, RLCC275e_29160, RLCC275e_31100, RLCC275e_34205.
7. (3R)-3-Hydroxyhexanoyl-[acyl-carrier protein] <=> trans-Hex-2-enoyl-[acp]. (3R)-3-Hydroxyhexanoyl-[acyl-carrier protein] <=> trans-Hex-2-enoyl-[acp] + H2O (R04954, EC 4.2.1.59). Catalysed by 3-hydroxyacyl-[acyl-carrier protein] dehydratase / trans-2-decenoyl-[acyl-carrier protein] isomerase: fabA; 3-hydroxyacyl-[acyl-carrier-protein] dehydratase: fabZ, RLCC275e_12030.
8. trans-Hex-2-enoyl-[acp] <=> Hexanoyl-[acp]. Hexanoyl-[acp] + NAD+ <=> trans-Hex-2-enoyl-[acp] + NADH + H+ (R04955, EC 1.3.1.9). Catalysed by enoyl-[acyl-carrier protein] reductase I: fabI. Alternatively: Hexanoyl-[acp] + NADP+ <=> trans-Hex-2-enoyl-[acp] + NADPH + H+ (R04956, EC 1.3.1.10). Catalysed by enoyl-[acyl-carrier protein] reductase I: fabI.
9. Hexanoyl-[acp] + Malonyl-[acyl-carrier protein] => 3-Oxooctanoyl-[acp]. Hexanoyl-[acp] + Malonyl-[acyl-carrier protein] <=> 3-Oxooctanoyl-[acp] + CO2 + Acyl-carrier protein (R04957, EC 2.3.1.179, 2.3.1.41). Catalysed by 3-oxoacyl-[acyl-carrier-protein] synthase I: fabB; 3-oxoacyl-[acyl-carrier-protein] synthase II: fabF, RLCC275e_12020, RLCC275e_12025.
10. 3-Oxooctanoyl-[acp] <=> (3R)-3-Hydroxyoctanoyl-[acyl-carrier protein]. (3R)-3-Hydroxyoctanoyl-[acyl-carrier protein] + NADP+ <=> 3-Oxooctanoyl-[acp] + NADPH + H+ (R04536, EC 1.1.1.100). Catalysed by 3-oxoacyl-[acyl-carrier protein] reductase: RLCC275e_04000, RLCC275e_05525, fabG, RLCC275e_17300, RLCC275e_18200, RLCC275e_20175, RLCC275e_26230, RLCC275e_29160, RLCC275e_31100, RLCC275e_34205.
11. (3R)-3-Hydroxyoctanoyl-[acyl-carrier protein] <=> trans-Oct-2-enoyl-[acp]. (3R)-3-Hydroxyoctanoyl-[acyl-carrier protein] <=> trans-Oct-2-enoyl-[acp] + H2O (R04537, EC 4.2.1.59). Catalysed by 3-hydroxyacyl-[acyl-carrier protein] dehydratase / trans-2-decenoyl-[acyl-carrier protein] isomerase: fabA; 3-hydroxyacyl-[acyl-carrier-protein] dehydratase: fabZ, RLCC275e_12030.
12. trans-Oct-2-enoyl-[acp] <=> Octanoyl-[acp]. Octanoyl-[acp] + NAD+ <=> trans-Oct-2-enoyl-[acp] + NADH + H+ (R04958, EC 1.3.1.9). Catalysed by enoyl-[acyl-carrier protein] reductase I: fabI. Alternatively: Octanoyl-[acp] + NADP+ <=> trans-Oct-2-enoyl-[acp] + NADPH + H+ (R04959, EC 1.3.1.10). Catalysed by enoyl-[acyl-carrier protein] reductase I: fabI.
13. Octanoyl-[acp] + Malonyl-[acyl-carrier protein] => 3-Oxodecanoyl-[acp]. Octanoyl-[acp] + Malonyl-[acyl-carrier protein] <=> 3-Oxodecanoyl-[acp] + CO2 + Acyl-carrier protein (R04960, EC 2.3.1.179, 2.3.1.41). Catalysed by 3-oxoacyl-[acyl-carrier-protein] synthase I: fabB; 3-oxoacyl-[acyl-carrier-protein] synthase II: fabF, RLCC275e_12020, RLCC275e_12025.
14. 3-Oxodecanoyl-[acp] <=> (3R)-3-Hydroxydecanoyl-[acyl-carrier protein]. (3R)-3-Hydroxydecanoyl-[acyl-carrier protein] + NADP+ <=> 3-Oxodecanoyl-[acp] + NADPH (R04534, EC 1.1.1.100). Catalysed by 3-oxoacyl-[acyl-carrier protein] reductase: RLCC275e_04000, RLCC275e_05525, fabG, RLCC275e_17300, RLCC275e_18200, RLCC275e_20175, RLCC275e_26230, RLCC275e_29160, RLCC275e_31100, RLCC275e_34205.
15. (3R)-3-Hydroxydecanoyl-[acyl-carrier protein] <=> trans-Dec-2-enoyl-[acp]. (3R)-3-Hydroxydecanoyl-[acyl-carrier protein] <=> trans-Dec-2-enoyl-[acp] + H2O (R04535, EC 4.2.1.59). Catalysed by 3-hydroxyacyl-[acyl-carrier protein] dehydratase / trans-2-decenoyl-[acyl-carrier protein] isomerase: fabA; 3-hydroxyacyl-[acyl-carrier-protein] dehydratase: fabZ, RLCC275e_12030.
16. trans-Dec-2-enoyl-[acp] <=> Decanoyl-[acp]. Decanoyl-[acp] + NAD+ <=> trans-Dec-2-enoyl-[acp] + NADH + H+ (R04961, EC 1.3.1.9). Catalysed by enoyl-[acyl-carrier protein] reductase I: fabI. Alternatively: Decanoyl-[acp] + NADP+ <=> trans-Dec-2-enoyl-[acp] + NADPH + H+ (R04962, EC 1.3.1.10). Catalysed by enoyl-[acyl-carrier protein] reductase I: fabI.
17. Decanoyl-[acp] + Malonyl-[acyl-carrier protein] => 3-Oxododecanoyl-[acp]. Decanoyl-[acp] + Malonyl-[acyl-carrier protein] <=> 3-Oxododecanoyl-[acp] + CO2 + Acyl-carrier protein (R04963, EC 2.3.1.179, 2.3.1.41). Catalysed by 3-oxoacyl-[acyl-carrier-protein] synthase I: fabB; 3-oxoacyl-[acyl-carrier-protein] synthase II: fabF, RLCC275e_12020, RLCC275e_12025.
18. 3-Oxododecanoyl-[acp] <=> (3R)-3-Hydroxydodecanoyl-[acyl-carrier protein]. (3R)-3-Hydroxydodecanoyl-[acyl-carrier protein] + NADP+ <=> 3-Oxododecanoyl-[acp] + NADPH + H+ (R04964, EC 1.1.1.100). Catalysed by 3-oxoacyl-[acyl-carrier protein] reductase: RLCC275e_04000, RLCC275e_05525, fabG, RLCC275e_17300, RLCC275e_18200, RLCC275e_20175, RLCC275e_26230, RLCC275e_29160, RLCC275e_31100, RLCC275e_34205.
19. (3R)-3-Hydroxydodecanoyl-[acyl-carrier protein] <=> trans-Dodec-2-enoyl-[acp]. (3R)-3-Hydroxydodecanoyl-[acyl-carrier protein] <=> trans-Dodec-2-enoyl-[acp] + H2O (R04965, EC 4.2.1.59). Catalysed by 3-hydroxyacyl-[acyl-carrier protein] dehydratase / trans-2-decenoyl-[acyl-carrier protein] isomerase: fabA; 3-hydroxyacyl-[acyl-carrier-protein] dehydratase: fabZ, RLCC275e_12030.
20. trans-Dodec-2-enoyl-[acp] <=> Dodecanoyl-[acyl-carrier protein]. Dodecanoyl-[acyl-carrier protein] + NAD+ <=> trans-Dodec-2-enoyl-[acp] + NADH + H+ (R04724, EC 1.3.1.9). Catalysed by enoyl-[acyl-carrier protein] reductase I: fabI. Alternatively: Dodecanoyl-[acyl-carrier protein] + NADP+ <=> trans-Dodec-2-enoyl-[acp] + NADPH + H+ (R04725, EC 1.3.1.10). Catalysed by enoyl-[acyl-carrier protein] reductase I: fabI.
21. Dodecanoyl-[acyl-carrier protein] + Malonyl-[acyl-carrier protein] => 3-Oxotetradecanoyl-[acp]. Dodecanoyl-[acyl-carrier protein] + Malonyl-[acyl-carrier protein] <=> 3-Oxotetradecanoyl-[acp] + CO2 + Acyl-carrier protein (R04726, EC 2.3.1.179, 2.3.1.41). Catalysed by 3-oxoacyl-[acyl-carrier-protein] synthase I: fabB; 3-oxoacyl-[acyl-carrier-protein] synthase II: fabF, RLCC275e_12020, RLCC275e_12025.
22. 3-Oxotetradecanoyl-[acp] <=> (3R)-3-Hydroxytetradecanoyl-[acyl-carrier protein]. (3R)-3-Hydroxytetradecanoyl-[acyl-carrier protein] + NADP+ <=> 3-Oxotetradecanoyl-[acp] + NADPH + H+ (R04566, EC 1.1.1.100). Catalysed by 3-oxoacyl-[acyl-carrier protein] reductase: RLCC275e_04000, RLCC275e_05525, fabG, RLCC275e_17300, RLCC275e_18200, RLCC275e_20175, RLCC275e_26230, RLCC275e_29160, RLCC275e_31100, RLCC275e_34205.
23. (3R)-3-Hydroxytetradecanoyl-[acyl-carrier protein] <=> trans-Tetradec-2-enoyl-[acp]. (3R)-3-Hydroxytetradecanoyl-[acyl-carrier protein] <=> trans-Tetradec-2-enoyl-[acp] + H2O (R04568, EC 4.2.1.59). Catalysed by 3-hydroxyacyl-[acyl-carrier protein] dehydratase / trans-2-decenoyl-[acyl-carrier protein] isomerase: fabA; 3-hydroxyacyl-[acyl-carrier-protein] dehydratase: fabZ, RLCC275e_12030.
24. trans-Tetradec-2-enoyl-[acp] <=> Tetradecanoyl-[acp]. Tetradecanoyl-[acp] + NAD+ <=> trans-Tetradec-2-enoyl-[acp] + NADH + H+ (R04966, EC 1.3.1.9). Catalysed by enoyl-[acyl-carrier protein] reductase I: fabI. Alternatively: Tetradecanoyl-[acp] + NADP+ <=> trans-Tetradec-2-enoyl-[acp] + NADPH + H+ (R04967, EC 1.3.1.10). Catalysed by enoyl-[acyl-carrier protein] reductase I: fabI.
25. Tetradecanoyl-[acp] + Malonyl-[acyl-carrier protein] => 3-Oxohexadecanoyl-[acp]. Tetradecanoyl-[acp] + Malonyl-[acyl-carrier protein] <=> 3-Oxohexadecanoyl-[acp] + CO2 + Acyl-carrier protein (R04968, EC 2.3.1.179, 2.3.1.41). Catalysed by 3-oxoacyl-[acyl-carrier-protein] synthase I: fabB; 3-oxoacyl-[acyl-carrier-protein] synthase II: fabF, RLCC275e_12020, RLCC275e_12025.
26. 3-Oxohexadecanoyl-[acp] <=> (3R)-3-Hydroxypalmitoyl-[acyl-carrier protein]. (3R)-3-Hydroxypalmitoyl-[acyl-carrier protein] + NADP+ <=> 3-Oxohexadecanoyl-[acp] + NADPH + H+ (R04543, EC 1.1.1.100). Catalysed by 3-oxoacyl-[acyl-carrier protein] reductase: RLCC275e_04000, RLCC275e_05525, fabG, RLCC275e_17300, RLCC275e_18200, RLCC275e_20175, RLCC275e_26230, RLCC275e_29160, RLCC275e_31100, RLCC275e_34205.
27. (3R)-3-Hydroxypalmitoyl-[acyl-carrier protein] <=> trans-Hexadec-2-enoyl-[acp]. (3R)-3-Hydroxypalmitoyl-[acyl-carrier protein] <=> trans-Hexadec-2-enoyl-[acp] + H2O (R04544, EC 4.2.1.59). Catalysed by 3-hydroxyacyl-[acyl-carrier protein] dehydratase / trans-2-decenoyl-[acyl-carrier protein] isomerase: fabA; 3-hydroxyacyl-[acyl-carrier-protein] dehydratase: fabZ, RLCC275e_12030.
28. trans-Hexadec-2-enoyl-[acp] <=> Hexadecanoyl-[acp]. Hexadecanoyl-[acp] + NAD+ <=> trans-Hexadec-2-enoyl-[acp] + NADH + H+ (R04969, EC 1.3.1.9). Catalysed by enoyl-[acyl-carrier protein] reductase I: fabI. Alternatively: Hexadecanoyl-[acp] + NADP+ <=> trans-Hexadec-2-enoyl-[acp] + NADPH + H+ (R04970, EC 1.3.1.10). Catalysed by enoyl-[acyl-carrier protein] reductase I: fabI.

Fatty acid biosynthesis, initiation (module M00082, complete in this genome):
1. Acetyl-CoA <=> Malonyl-CoA. ATP + Acetyl-CoA + HCO3- <=> ADP + Orthophosphate + Malonyl-CoA (R00742, EC 6.4.1.2). Catalysed by acetyl-CoA carboxylase, biotin carboxylase subunit: accC (RLCC275e_08855), accC (RLCC275e_32825); acetyl-CoA carboxylase carboxyl transferase subunit alpha: RLCC275e_19960; acetyl-CoA carboxylase carboxyl transferase subunit beta: RLCC275e_22000; acetyl-CoA carboxylase biotin carboxyl carrier protein: RLCC275e_08860, RLCC275e_32830.
2. Malonyl-CoA => Malonyl-[acyl-carrier protein]. Malonyl-CoA + Acyl-carrier protein <=> CoA + Malonyl-[acyl-carrier protein] (R01626, EC 2.3.1.39). Catalysed by [acyl-carrier-protein] S-malonyltransferase: fabD (RLCC275e_06060).
3. From the substrate of step 1: Acetyl-CoA => Acetyl-[acyl-carrier protein]. Reaction R01624. No gene is listed for this step.
4. Acetyl-[acyl-carrier protein] + Malonyl-[acyl-carrier protein] => Acetoacetyl-[acp]. Reaction R04355 (fabB, fabF, RLCC275e_12020, RLCC275e_12025), as in step 1 of module M00083.
Alternative to steps 3-4: Acetyl-CoA + Malonyl-[acyl-carrier protein] => Acetoacetyl-[acp]. Acetyl-CoA + Malonyl-[acyl-carrier protein] <=> Acetoacetyl-[acp] + CoA + CO2 (R10707, EC 2.3.1.180). Catalysed by 3-oxoacyl-[acyl-carrier-protein] synthase III: RLCC275e_06500.

Further reactions:
Hexadecanoic acid => Palmitoyl-CoA. ATP + Hexadecanoic acid + CoA <=> AMP + Palmitoyl-CoA + Diphosphate (R01280, EC 6.2.1.3). Catalysed by long-chain-fatty-acid---CoA ligase: RLCC275e_00625.
Acyl-[acyl-carrier protein] + Malonyl-[acyl-carrier protein] => 3-Oxoacyl-[acyl-carrier protein]. Acyl-[acyl-carrier protein] + Malonyl-[acyl-carrier protein] <=> 3-Oxoacyl-[acyl-carrier protein] + CO2 + Acyl-carrier protein (R02768, EC 2.3.1.179, 2.3.1.41). Catalysed by 3-oxoacyl-[acyl-carrier-protein] synthase I: fabB; 3-oxoacyl-[acyl-carrier-protein] synthase II: fabF, RLCC275e_12020, RLCC275e_12025.
3-Oxoacyl-[acyl-carrier protein] <=> (3R)-3-Hydroxyacyl-[acyl-carrier protein]. (3R)-3-Hydroxyacyl-[acyl-carrier protein] + NADP+ <=> 3-Oxoacyl-[acyl-carrier protein] + NADPH + H+ (R02767, EC 1.1.1.100). Catalysed by 3-oxoacyl-[acyl-carrier protein] reductase: RLCC275e_04000, RLCC275e_05525, fabG, RLCC275e_17300, RLCC275e_18200, RLCC275e_20175, RLCC275e_26230, RLCC275e_29160, RLCC275e_31100, RLCC275e_34205.
(3R)-3-Hydroxyacyl-[acyl-carrier protein] <=> trans-2,3-Dehydroacyl-[acyl-carrier protein]. (3R)-3-Hydroxyacyl-[acyl-carrier protein] <=> trans-2,3-Dehydroacyl-[acyl-carrier protein] + H2O (R10208, EC 4.2.1.59). Catalysed by 3-hydroxyacyl-[acyl-carrier protein] dehydratase / trans-2-decenoyl-[acyl-carrier protein] isomerase: fabA; 3-hydroxyacyl-[acyl-carrier-protein] dehydratase: fabZ, RLCC275e_12030.
trans-2,3-Dehydroacyl-[acyl-carrier protein] <=> Acyl-[acyl-carrier protein]. Acyl-[acyl-carrier protein] + NAD+ <=> trans-2,3-Dehydroacyl-[acyl-carrier protein] + NADH + H+ (R01403, EC 1.3.1.9). Catalysed by enoyl-[acyl-carrier protein] reductase I: fabI.
trans-2,3-Dehydroacyl-[acyl-carrier protein] <=> Acyl-[acyl-carrier protein]. Acyl-[acyl-carrier protein] + NADP+ <=> trans-2,3-Dehydroacyl-[acyl-carrier protein] + NADPH + H+ (R01404, EC 1.3.1.10). Catalysed by enoyl-[acyl-carrier protein] reductase I: fabI.
Hexadecanoyl-[acp] + Malonyl-[acyl-carrier protein] => 3-Oxostearoyl-[acp]. Hexadecanoyl-[acp] + Malonyl-[acyl-carrier protein] <=> 3-Oxostearoyl-[acp] + Acyl-carrier protein + CO2 (R07762, EC 2.3.1.179, 2.3.1.41). Catalysed by 3-oxoacyl-[acyl-carrier-protein] synthase I: fabB; 3-oxoacyl-[acyl-carrier-protein] synthase II: fabF, RLCC275e_12020, RLCC275e_12025.
3-Oxostearoyl-[acp] <=> (3R)-3-Hydroxyoctadecanoyl-[acyl-carrier protein]. 3-Oxostearoyl-[acp] + NADPH + H+ <=> (3R)-3-Hydroxyoctadecanoyl-[acyl-carrier protein] + NADP+ (R07763, EC 1.1.1.100). Catalysed by 3-oxoacyl-[acyl-carrier protein] reductase: RLCC275e_04000, RLCC275e_05525, fabG, RLCC275e_17300, RLCC275e_18200, RLCC275e_20175, RLCC275e_26230, RLCC275e_29160, RLCC275e_31100, RLCC275e_34205.
(3R)-3-Hydroxyoctadecanoyl-[acyl-carrier protein] <=> (2E)-Octadecenoyl-[acp]. (3R)-3-Hydroxyoctadecanoyl-[acyl-carrier protein] <=> (2E)-Octadecenoyl-[acp] + H2O (R07764, EC 2.3.1.-, 4.2.1.-). Catalysed by 3-hydroxyacyl-[acyl-carrier-protein] dehydratase: fabZ, RLCC275e_12030.
(2E)-Octadecenoyl-[acp] <=> Octadecanoyl-[acyl-carrier protein]. (2E)-Octadecenoyl-[acp] + NADH + H+ <=> Octadecanoyl-[acyl-carrier protein] + NAD+ (R07765, EC 1.3.1.9). Catalysed by enoyl-[acyl-carrier protein] reductase I: fabI.
trans-Dec-2-enoyl-[acp] <=> cis-Dec-3-enoyl-[acp] (R07639, EC 5.3.3.14). Catalysed by 3-hydroxyacyl-[acyl-carrier protein] dehydratase / trans-2-decenoyl-[acyl-carrier protein] isomerase: fabA.
Long-chain fatty acid => Long-chain acyl-CoA. ATP + Long-chain fatty acid + CoA <=> AMP + Diphosphate + Long-chain acyl-CoA (R00390, EC 6.2.1.3). Catalysed by long-chain-fatty-acid---CoA ligase: RLCC275e_00625.

Other genes on the map:
RLCC275e_06070: acyl carrier protein [K02078]

Modules complete in this genome:
beta-Oxidation, acyl-CoA synthesis (M00086)
Fatty acid biosynthesis, initiation (M00082)
Fatty acid biosynthesis, elongation (M00083)
